Gluconeogenesis in Lentithecium fluviatile CBS 122367

Class: Carbohydrate biosynthesis. Proteins placed by automatic annotation (unreviewed entries).

Member: triose-phosphate isomerase (EC 5.3.1.1). Genes: K458DRAFT_316789 (A0A6G1IK45), K458DRAFT_442919 (A0A6G1J312)
  D-glyceraldehyde 3-phosphate = dihydroxyacetone phosphate [RHEA:18585]
Member: phosphoenolpyruvate carboxykinase (ATP) (EC 4.1.1.49). Genes: K458DRAFT_289463 (A0A6G1JIM6)
  oxaloacetate + ATP = phosphoenolpyruvate + ADP + CO2 [RHEA:18617]
Member: pyruvate carboxylase (EC 6.4.1.1). Genes: K458DRAFT_302111 (A0A6G1J432)
  hydrogencarbonate + pyruvate + ATP = oxaloacetate + ADP + phosphate + H(+) [RHEA:20844]
